Coenzyme F420 biosynthesis in Natronomonas moolapensis 8.8.11

Class: Cofactor biosynthesis. Proteins placed by automatic annotation (unreviewed entries).

Member: coenzyme F420-1:gamma-L-glutamate ligase (EC 6.3.2.34); coenzyme F420-0:L-glutamate ligase (EC 6.3.2.31). Genes: cofE (Nmlp_1134, M1XN81)
  oxidized coenzyme F420-1 + GTP + L-glutamate = oxidized coenzyme F420-2 + GDP + phosphate + H(+) [RHEA:30523]
  oxidized coenzyme F420-0 + GTP + L-glutamate = oxidized coenzyme F420-1 + GDP + phosphate + H(+) [RHEA:30555]
Member: 2-phospho-L-lactate guanylyltransferase (EC 2.7.7.68). Genes: cofC (Nmlp_2440, M1XR03)
  (2S)-2-phospholactate + GTP + H(+) = (2S)-lactyl-2-diphospho-5'-guanosine + diphosphate [RHEA:63424]
Member: 2-phospho-L-lactate transferase (EC 2.7.8.28). Genes: cofD (Nmlp_3454, M1Y4X6)
  (2S)-lactyl-2-diphospho-5'-guanosine + 7,8-didemethyl-8-hydroxy-5-deazariboflavin = oxidized coenzyme F420-0 + GMP + H(+) [RHEA:63444]
